2605433.3 (emmamglass/ProbioticsAndWomensHealth): Sphingolipid metabolism
Organism: Sphingobacterium phlebotomi
6 reactions and 39 genes.
The model file names no subsystems; reactions are grouped by the subsystem or pathway that their identifiers have in BiGG, VMH, KEGG or MetaCyc, so a group may be only a fragment of its pathway.
Identifiers like alus:STSP2_02529 are KEGG genes, often of other species, which seem to stand in for this genome's matching genes.

1. R06099 (rxn15402_c), EC 3.2.1.23
   LacCer + H2O <-> alpha-D-Galactose + Glucocerebroside  (cytosol)
   Genes: alus:STSP2_02529 or sphn:BV902_25715 or lrs:PX52LOC_03356 or tsc:TSC_c19250 or sphe:GFH32_12385 or alus:STSP2_02709 or tes:BW730_09005 or sphn:BV902_25640 or psn:Pedsa_3402 or vbh:CMV30_05015 or spdr:G6053_27770 or tit:Thit_0052 or col:AM608_08685 or tte:TTE0061 or vbc:C5Q97_08655

2. D-galactosyl-N-acylsphingosine galactohydrolase (rxn15414_c), EC 3.2.1.46
   H2O + Cerebroside <-> Ceramide + alpha-D-Galactose  (cytosol)
   Genes: wfu:AXE80_06115

3. N-Acylsphingosine amidohydrolase (rxn15216_c), EC 3.5.1.23
   Ceramide + H2O <-> Sphingoid + Fatty acid  (cytosol)
   Genes: add:HUW48_17425 or sli:Slin_0602 or nfr:ERS450000_03561 or sphe:GFH32_00735 or spoa:EQM13_15155

4. D-Glucosyl-N-acylsphingosine glucohydrolase (rxn15218_c), EC 3.2.1.45
   H2O + Glucocerebroside <-> Ceramide + ALPHA-D-GLUCOSE  (cytosol)
   Genes: sphe:GFH32_02385 or mart:BTR34_08075

5. Sulfatide sulfohydrolase (rxn06798_c), EC 3.1.6.1, 3.1.6.8
   Sulfatide + H2O <-> Cerebroside + Sulfate + H+  (cytosol)
   Genes: agd:FRZ59_08675 or plw:D5F53_27840 or ahz:APS56_09825 or pvo:PVOR_03948 or oli:FKG96_22880 or spik:EXU85_28155 or fbe:FF125_11235 or spik:EXU85_11975 or spib:G8759_28460

6. Acylneuraminyl hydrolase (rxn15443_c), EC 3.2.1.18
   5-acetamido-3,5-dideoxy-D-glycero-beta-D-galacto-non-2-ulopyranosonate + Cerebroside <-> GM4 + H2O  (cytosol)
   Genes: kqi:F1D05_14310 or phe:Phep_2216 or roo:G5S37_06950 or sphz:E3D81_00305 or dfe:Dfer_1899 or tpyo:X956_00875 or grw:FTO74_06220